ecModel_batch_improved (Yeast-Species-GEMs, ec_Schizosaccharomyces_pombe_GEM): Glycerolipid metabolism (part 2 of 6)
Organism: Schizosaccharomyces pombe
629 reactions and 16 genes.

96. diacylglycerol acyltransferase (1-18:0, 2-16:1, 3-16:0), ER membrane (arm) (arm_r_2372)
   palmitoyl-CoA + diglyceride (1-18:0, 2-16:1) -> pmet_r_2372  (endoplasmic reticulum membrane)
   Genes: AREH1_SCHPO or DGAT2_SCHPO

97. diacylglycerol acyltransferase (1-18:0, 2-16:1, 3-16:0), ER membrane (No1) (r_2372No1)
   2.69e-08 prot_Q10269 [cytoplasm] + pmet_r_2372 [endoplasmic reticulum membrane] -> coenzyme A [endoplasmic reticulum membrane] + triglyceride (1-18:0, 2-16:1, 3-16:0) [endoplasmic reticulum membrane]
   Genes: AREH1_SCHPO

98. diacylglycerol acyltransferase (1-18:0, 2-16:1, 3-16:0), ER membrane (No2) (r_2372No2)
   0.00032051 prot_O74850 [cytoplasm] + pmet_r_2372 [endoplasmic reticulum membrane] -> coenzyme A [endoplasmic reticulum membrane] + triglyceride (1-18:0, 2-16:1, 3-16:0) [endoplasmic reticulum membrane]
   Genes: DGAT2_SCHPO

99. diacylglycerol acyltransferase (1-18:0, 2-16:1, 3-16:1), ER membrane (arm) (arm_r_2380)
   palmitoleoyl-CoA(4-) + diglyceride (1-18:0, 2-16:1) -> pmet_r_2380  (endoplasmic reticulum membrane)
   Genes: AREH1_SCHPO or DGAT2_SCHPO

100. diacylglycerol acyltransferase (1-18:0, 2-16:1, 3-16:1), ER membrane (No1) (r_2380No1)
   2.69e-08 prot_Q10269 [cytoplasm] + pmet_r_2380 [endoplasmic reticulum membrane] -> coenzyme A [endoplasmic reticulum membrane] + triglyceride (1-18:0, 2-16:1, 3-16:1) [endoplasmic reticulum membrane]
   Genes: AREH1_SCHPO

101. PE (1-16:0, 2-16:1) diacylglycerol (1-18:0, 2-16:1) acyltransferase, ER membrane (reversible) (No1) (r_2900_REVNo1)
   triglyceride (1-18:0, 2-16:1, 3-16:1) [endoplasmic reticulum membrane] + 1-acylglycerophosphoethanolamine (16:0) [endoplasmic reticulum membrane] + 0.080221 prot_O94680 [cytoplasm] -> diglyceride (1-18:0, 2-16:1) [endoplasmic reticulum membrane] + phosphatidylethanolamine (1-16:0, 2-16:1) [endoplasmic reticulum membrane]
   Genes: PDAT_SCHPO

102. diacylglycerol acyltransferase (1-18:0, 2-16:1, 3-18:0), ER membrane (arm) (arm_r_2388)
   stearoyl-CoA + diglyceride (1-18:0, 2-16:1) -> pmet_r_2388  (endoplasmic reticulum membrane)
   Genes: AREH1_SCHPO or DGAT2_SCHPO

103. diacylglycerol acyltransferase (1-18:0, 2-16:1, 3-18:0), ER membrane (No1) (r_2388No1)
   2.69e-08 prot_Q10269 [cytoplasm] + pmet_r_2388 [endoplasmic reticulum membrane] -> coenzyme A [endoplasmic reticulum membrane] + triglyceride (1-18:0, 2-16:1, 3-18:0) [endoplasmic reticulum membrane]
   Genes: AREH1_SCHPO

104. diacylglycerol acyltransferase (1-18:0, 2-16:1, 3-18:0), ER membrane (No2) (r_2388No2)
   0.00032051 prot_O74850 [cytoplasm] + pmet_r_2388 [endoplasmic reticulum membrane] -> coenzyme A [endoplasmic reticulum membrane] + triglyceride (1-18:0, 2-16:1, 3-18:0) [endoplasmic reticulum membrane]
   Genes: DGAT2_SCHPO

105. diacylglycerol acyltransferase (1-18:0, 2-16:1, 3-18:1), ER membrane (arm) (arm_r_2396)
   oleoyl-CoA + diglyceride (1-18:0, 2-16:1) -> pmet_r_2396  (endoplasmic reticulum membrane)
   Genes: AREH1_SCHPO or DGAT2_SCHPO

106. diacylglycerol acyltransferase (1-18:0, 2-16:1, 3-18:1), ER membrane (No1) (r_2396No1)
   2.69e-08 prot_Q10269 [cytoplasm] + pmet_r_2396 [endoplasmic reticulum membrane] -> coenzyme A [endoplasmic reticulum membrane] + triglyceride (1-18:0, 2-16:1, 3-18:1) [endoplasmic reticulum membrane]
   Genes: AREH1_SCHPO

107. PE (1-16:0, 2-18:1) diacylglycerol (1-18:0, 2-16:1) acyltransferase, ER membrane (reversible) (No1) (r_2904_REVNo1)
   triglyceride (1-18:0, 2-16:1, 3-18:1) [endoplasmic reticulum membrane] + 1-acylglycerophosphoethanolamine (16:0) [endoplasmic reticulum membrane] + 0.080221 prot_O94680 [cytoplasm] -> diglyceride (1-18:0, 2-16:1) [endoplasmic reticulum membrane] + phosphatidylethanolamine (1-16:0, 2-18:1) [endoplasmic reticulum membrane]
   Genes: PDAT_SCHPO

108. PE (1-16:0, 2-16:1) diacylglycerol (1-18:0, 2-16:1) acyltransferase, ER membrane (No1) (r_2900No1)
   diglyceride (1-18:0, 2-16:1) [endoplasmic reticulum membrane] + phosphatidylethanolamine (1-16:0, 2-16:1) [endoplasmic reticulum membrane] + 0.080221 prot_O94680 [cytoplasm] -> triglyceride (1-18:0, 2-16:1, 3-16:1) [endoplasmic reticulum membrane] + 1-acylglycerophosphoethanolamine (16:0) [endoplasmic reticulum membrane]
   Genes: PDAT_SCHPO

109. PE (1-16:1, 2-16:1) diacylglycerol (1-18:0, 2-16:1) acyltransferase, ER membrane (reversible) (No1) (r_2901_REVNo1)
   triglyceride (1-18:0, 2-16:1, 3-16:1) [endoplasmic reticulum membrane] + 1-acylglycerophosphoethanolamine (16:1) [endoplasmic reticulum membrane] + 0.080221 prot_O94680 [cytoplasm] -> diglyceride (1-18:0, 2-16:1) [endoplasmic reticulum membrane] + phosphatidylethanolamine (1-16:1, 2-16:1) [endoplasmic reticulum membrane]
   Genes: PDAT_SCHPO

110. PE (1-16:1, 2-16:1) diacylglycerol (1-18:0, 2-16:1) acyltransferase, ER membrane (No1) (r_2901No1)
   diglyceride (1-18:0, 2-16:1) [endoplasmic reticulum membrane] + phosphatidylethanolamine (1-16:1, 2-16:1) [endoplasmic reticulum membrane] + 0.080221 prot_O94680 [cytoplasm] -> triglyceride (1-18:0, 2-16:1, 3-16:1) [endoplasmic reticulum membrane] + 1-acylglycerophosphoethanolamine (16:1) [endoplasmic reticulum membrane]
   Genes: PDAT_SCHPO

111. PE (1-18:0, 2-16:1) diacylglycerol (1-18:0, 2-16:1) acyltransferase, ER membrane (reversible) (No1) (r_2902_REVNo1)
   triglyceride (1-18:0, 2-16:1, 3-16:1) [endoplasmic reticulum membrane] + 1-acylglycerophosphoethanolamine (18:0) [endoplasmic reticulum membrane] + 0.080221 prot_O94680 [cytoplasm] -> diglyceride (1-18:0, 2-16:1) [endoplasmic reticulum membrane] + phosphatidylethanolamine (1-18:0, 2-16:1) [endoplasmic reticulum membrane]
   Genes: PDAT_SCHPO

112. PE (1-18:0, 2-16:1) diacylglycerol (1-18:0, 2-16:1) acyltransferase, ER membrane (No1) (r_2902No1)
   diglyceride (1-18:0, 2-16:1) [endoplasmic reticulum membrane] + phosphatidylethanolamine (1-18:0, 2-16:1) [endoplasmic reticulum membrane] + 0.080221 prot_O94680 [cytoplasm] -> triglyceride (1-18:0, 2-16:1, 3-16:1) [endoplasmic reticulum membrane] + 1-acylglycerophosphoethanolamine (18:0) [endoplasmic reticulum membrane]
   Genes: PDAT_SCHPO

113. PE (1-18:1, 2-16:1) diacylglycerol (1-18:0, 2-16:1) acyltransferase, ER membrane (reversible) (No1) (r_2903_REVNo1)
   triglyceride (1-18:0, 2-16:1, 3-16:1) [endoplasmic reticulum membrane] + 1-acylglycerophosphoethanolamine (18:1) [endoplasmic reticulum membrane] + 0.080221 prot_O94680 [cytoplasm] -> diglyceride (1-18:0, 2-16:1) [endoplasmic reticulum membrane] + phosphatidylethanolamine (1-18:1, 2-16:1) [endoplasmic reticulum membrane]
   Genes: PDAT_SCHPO

114. PE (1-18:1, 2-16:1) diacylglycerol (1-18:0, 2-16:1) acyltransferase, ER membrane (No1) (r_2903No1)
   diglyceride (1-18:0, 2-16:1) [endoplasmic reticulum membrane] + phosphatidylethanolamine (1-18:1, 2-16:1) [endoplasmic reticulum membrane] + 0.080221 prot_O94680 [cytoplasm] -> triglyceride (1-18:0, 2-16:1, 3-16:1) [endoplasmic reticulum membrane] + 1-acylglycerophosphoethanolamine (18:1) [endoplasmic reticulum membrane]
   Genes: PDAT_SCHPO

115. PC (1-16:0, 2-16:1) diacylglycerol (1-18:0, 2-16:1) acyltransferase, ER membrane (reversible) (No1) (r_2964_REVNo1)
   triglyceride (1-18:0, 2-16:1, 3-16:1) [endoplasmic reticulum membrane] + 1-acylglycerophosphocholine (16:0) [endoplasmic reticulum membrane] + 0.080221 prot_O94680 [cytoplasm] -> diglyceride (1-18:0, 2-16:1) [endoplasmic reticulum membrane] + phosphatidylcholine (1-16:0, 2-16:1) [endoplasmic reticulum membrane]
   Genes: PDAT_SCHPO

116. PE (1-16:0, 2-18:1) diacylglycerol (1-18:0, 2-16:1) acyltransferase, ER membrane (No1) (r_2904No1)
   diglyceride (1-18:0, 2-16:1) [endoplasmic reticulum membrane] + phosphatidylethanolamine (1-16:0, 2-18:1) [endoplasmic reticulum membrane] + 0.080221 prot_O94680 [cytoplasm] -> triglyceride (1-18:0, 2-16:1, 3-18:1) [endoplasmic reticulum membrane] + 1-acylglycerophosphoethanolamine (16:0) [endoplasmic reticulum membrane]
   Genes: PDAT_SCHPO

117. PE (1-16:1, 2-18:1) diacylglycerol (1-18:0, 2-16:1) acyltransferase, ER membrane (reversible) (No1) (r_2905_REVNo1)
   triglyceride (1-18:0, 2-16:1, 3-18:1) [endoplasmic reticulum membrane] + 1-acylglycerophosphoethanolamine (16:1) [endoplasmic reticulum membrane] + 0.080221 prot_O94680 [cytoplasm] -> diglyceride (1-18:0, 2-16:1) [endoplasmic reticulum membrane] + phosphatidylethanolamine (1-16:1, 2-18:1) [endoplasmic reticulum membrane]
   Genes: PDAT_SCHPO

118. PE (1-16:1, 2-18:1) diacylglycerol (1-18:0, 2-16:1) acyltransferase, ER membrane (No1) (r_2905No1)
   diglyceride (1-18:0, 2-16:1) [endoplasmic reticulum membrane] + phosphatidylethanolamine (1-16:1, 2-18:1) [endoplasmic reticulum membrane] + 0.080221 prot_O94680 [cytoplasm] -> triglyceride (1-18:0, 2-16:1, 3-18:1) [endoplasmic reticulum membrane] + 1-acylglycerophosphoethanolamine (16:1) [endoplasmic reticulum membrane]
   Genes: PDAT_SCHPO

119. PE (1-18:0, 2-18:1) diacylglycerol (1-18:0, 2-16:1) acyltransferase, ER membrane (reversible) (No1) (r_2906_REVNo1)
   triglyceride (1-18:0, 2-16:1, 3-18:1) [endoplasmic reticulum membrane] + 1-acylglycerophosphoethanolamine (18:0) [endoplasmic reticulum membrane] + 0.080221 prot_O94680 [cytoplasm] -> diglyceride (1-18:0, 2-16:1) [endoplasmic reticulum membrane] + phosphatidylethanolamine (1-18:0, 2-18:1) [endoplasmic reticulum membrane]
   Genes: PDAT_SCHPO

120. PE (1-18:0, 2-18:1) diacylglycerol (1-18:0, 2-16:1) acyltransferase, ER membrane (No1) (r_2906No1)
   diglyceride (1-18:0, 2-16:1) [endoplasmic reticulum membrane] + phosphatidylethanolamine (1-18:0, 2-18:1) [endoplasmic reticulum membrane] + 0.080221 prot_O94680 [cytoplasm] -> triglyceride (1-18:0, 2-16:1, 3-18:1) [endoplasmic reticulum membrane] + 1-acylglycerophosphoethanolamine (18:0) [endoplasmic reticulum membrane]
   Genes: PDAT_SCHPO

121. PE (1-18:1, 2-18:1) diacylglycerol (1-18:0, 2-16:1) acyltransferase, ER membrane (reversible) (No1) (r_2907_REVNo1)
   triglyceride (1-18:0, 2-16:1, 3-18:1) [endoplasmic reticulum membrane] + 1-acylglycerophosphoethanolamine (18:1) [endoplasmic reticulum membrane] + 0.080221 prot_O94680 [cytoplasm] -> diglyceride (1-18:0, 2-16:1) [endoplasmic reticulum membrane] + phosphatidylethanolamine (1-18:1, 2-18:1) [endoplasmic reticulum membrane]
   Genes: PDAT_SCHPO

122. PE (1-18:1, 2-18:1) diacylglycerol (1-18:0, 2-16:1) acyltransferase, ER membrane (No1) (r_2907No1)
   diglyceride (1-18:0, 2-16:1) [endoplasmic reticulum membrane] + phosphatidylethanolamine (1-18:1, 2-18:1) [endoplasmic reticulum membrane] + 0.080221 prot_O94680 [cytoplasm] -> triglyceride (1-18:0, 2-16:1, 3-18:1) [endoplasmic reticulum membrane] + 1-acylglycerophosphoethanolamine (18:1) [endoplasmic reticulum membrane]
   Genes: PDAT_SCHPO

123. PC (1-16:0, 2-18:1) diacylglycerol (1-18:0, 2-16:1) acyltransferase, ER membrane (reversible) (No1) (r_2968_REVNo1)
   triglyceride (1-18:0, 2-16:1, 3-18:1) [endoplasmic reticulum membrane] + 1-acylglycerophosphocholine (16:0) [endoplasmic reticulum membrane] + 0.080221 prot_O94680 [cytoplasm] -> diglyceride (1-18:0, 2-16:1) [endoplasmic reticulum membrane] + phosphatidylcholine (1-16:0, 2-18:1) [endoplasmic reticulum membrane]
   Genes: PDAT_SCHPO

124. PC (1-16:0, 2-16:1) diacylglycerol (1-18:0, 2-16:1) acyltransferase, ER membrane (No1) (r_2964No1)
   diglyceride (1-18:0, 2-16:1) [endoplasmic reticulum membrane] + phosphatidylcholine (1-16:0, 2-16:1) [endoplasmic reticulum membrane] + 0.080221 prot_O94680 [cytoplasm] -> triglyceride (1-18:0, 2-16:1, 3-16:1) [endoplasmic reticulum membrane] + 1-acylglycerophosphocholine (16:0) [endoplasmic reticulum membrane]
   Genes: PDAT_SCHPO

125. PC (1-18:0, 2-16:1) diacylglycerol (1-18:0, 2-16:1) acyltransferase, ER membrane (reversible) (No1) (r_2966_REVNo1)
   triglyceride (1-18:0, 2-16:1, 3-16:1) [endoplasmic reticulum membrane] + 1-acylglycerophosphocholine (18:0) [endoplasmic reticulum membrane] + 0.080221 prot_O94680 [cytoplasm] -> diglyceride (1-18:0, 2-16:1) [endoplasmic reticulum membrane] + phosphatidylcholine (1-18:0, 2-16:1) [endoplasmic reticulum membrane]
   Genes: PDAT_SCHPO

126. PC (1-16:1, 2-16:1) diacylglycerol (1-18:0, 2-16:1) acyltransferase, ER membrane (No1) (r_2965No1)
   diglyceride (1-18:0, 2-16:1) [endoplasmic reticulum membrane] + phosphatidylcholine (1-16:1, 2-16:1) [endoplasmic reticulum membrane] + 0.080221 prot_O94680 [cytoplasm] -> triglyceride (1-18:0, 2-16:1, 3-16:1) [endoplasmic reticulum membrane] + 1-acylglycerophosphocholine (16:1) [endoplasmic reticulum membrane]
   Genes: PDAT_SCHPO

127. PC (1-18:1, 2-16:1) diacylglycerol (1-18:0, 2-16:1) acyltransferase, ER membrane (reversible) (No1) (r_2967_REVNo1)
   triglyceride (1-18:0, 2-16:1, 3-16:1) [endoplasmic reticulum membrane] + 1-acylglycerophosphocholine (18:1) [endoplasmic reticulum membrane] + 0.080221 prot_O94680 [cytoplasm] -> diglyceride (1-18:0, 2-16:1) [endoplasmic reticulum membrane] + phosphatidylcholine (1-18:1, 2-16:1) [endoplasmic reticulum membrane]
   Genes: PDAT_SCHPO

128. PC (1-18:0, 2-16:1) diacylglycerol (1-18:0, 2-16:1) acyltransferase, ER membrane (No1) (r_2966No1)
   diglyceride (1-18:0, 2-16:1) [endoplasmic reticulum membrane] + phosphatidylcholine (1-18:0, 2-16:1) [endoplasmic reticulum membrane] + 0.080221 prot_O94680 [cytoplasm] -> triglyceride (1-18:0, 2-16:1, 3-16:1) [endoplasmic reticulum membrane] + 1-acylglycerophosphocholine (18:0) [endoplasmic reticulum membrane]
   Genes: PDAT_SCHPO

129. PC (1-18:0, 2-18:1) diacylglycerol (1-18:0, 2-16:1) acyltransferase, ER membrane (reversible) (No1) (r_2970_REVNo1)
   triglyceride (1-18:0, 2-16:1, 3-18:1) [endoplasmic reticulum membrane] + 1-acylglycerophosphocholine (18:0) [endoplasmic reticulum membrane] + 0.080221 prot_O94680 [cytoplasm] -> diglyceride (1-18:0, 2-16:1) [endoplasmic reticulum membrane] + phosphatidylcholine (1-18:0, 2-18:1) [endoplasmic reticulum membrane]
   Genes: PDAT_SCHPO

130. PC (1-18:1, 2-16:1) diacylglycerol (1-18:0, 2-16:1) acyltransferase, ER membrane (No1) (r_2967No1)
   diglyceride (1-18:0, 2-16:1) [endoplasmic reticulum membrane] + phosphatidylcholine (1-18:1, 2-16:1) [endoplasmic reticulum membrane] + 0.080221 prot_O94680 [cytoplasm] -> triglyceride (1-18:0, 2-16:1, 3-16:1) [endoplasmic reticulum membrane] + 1-acylglycerophosphocholine (18:1) [endoplasmic reticulum membrane]
   Genes: PDAT_SCHPO

131. PC (1-18:1, 2-18:1) diacylglycerol (1-18:0, 2-16:1) acyltransferase, ER membrane (reversible) (No1) (r_2971_REVNo1)
   triglyceride (1-18:0, 2-16:1, 3-18:1) [endoplasmic reticulum membrane] + 1-acylglycerophosphocholine (18:1) [endoplasmic reticulum membrane] + 0.080221 prot_O94680 [cytoplasm] -> diglyceride (1-18:0, 2-16:1) [endoplasmic reticulum membrane] + phosphatidylcholine (1-18:1, 2-18:1) [endoplasmic reticulum membrane]
   Genes: PDAT_SCHPO

132. PC (1-16:0, 2-18:1) diacylglycerol (1-18:0, 2-16:1) acyltransferase, ER membrane (No1) (r_2968No1)
   diglyceride (1-18:0, 2-16:1) [endoplasmic reticulum membrane] + phosphatidylcholine (1-16:0, 2-18:1) [endoplasmic reticulum membrane] + 0.080221 prot_O94680 [cytoplasm] -> triglyceride (1-18:0, 2-16:1, 3-18:1) [endoplasmic reticulum membrane] + 1-acylglycerophosphocholine (16:0) [endoplasmic reticulum membrane]
   Genes: PDAT_SCHPO

133. PC (1-16:1, 2-18:1) diacylglycerol (1-18:0, 2-16:1) acyltransferase, ER membrane (reversible) (No1) (r_2969_REVNo1)
   triglyceride (1-18:0, 2-16:1, 3-18:1) [endoplasmic reticulum membrane] + 1-acylglycerophosphocholine (16:1) [endoplasmic reticulum membrane] + 0.080221 prot_O94680 [cytoplasm] -> diglyceride (1-18:0, 2-16:1) [endoplasmic reticulum membrane] + phosphatidylcholine (1-16:1, 2-18:1) [endoplasmic reticulum membrane]
   Genes: PDAT_SCHPO

134. PC (1-16:1, 2-18:1) diacylglycerol (1-18:0, 2-16:1) acyltransferase, ER membrane (No1) (r_2969No1)
   diglyceride (1-18:0, 2-16:1) [endoplasmic reticulum membrane] + phosphatidylcholine (1-16:1, 2-18:1) [endoplasmic reticulum membrane] + 0.080221 prot_O94680 [cytoplasm] -> triglyceride (1-18:0, 2-16:1, 3-18:1) [endoplasmic reticulum membrane] + 1-acylglycerophosphocholine (16:1) [endoplasmic reticulum membrane]
   Genes: PDAT_SCHPO

135. PC (1-16:1, 2-16:1) diacylglycerol (1-18:1, 2-16:1) acyltransferase, ER membrane (reversible) (No1) (r_2973_REVNo1)
   triglyceride (1-18:1, 2-16:1, 3-16:1) [endoplasmic reticulum membrane] + 1-acylglycerophosphocholine (16:1) [endoplasmic reticulum membrane] + 0.080221 prot_O94680 [cytoplasm] -> diglyceride (1-18:1, 2-16:1) [endoplasmic reticulum membrane] + phosphatidylcholine (1-16:1, 2-16:1) [endoplasmic reticulum membrane]
   Genes: PDAT_SCHPO

136. diacylglycerol acyltransferase (1-18:1, 2-16:1, 3-16:0), ER membrane (arm) (arm_r_2374)
   palmitoyl-CoA + diglyceride (1-18:1, 2-16:1) -> pmet_r_2374  (endoplasmic reticulum membrane)
   Genes: AREH1_SCHPO or DGAT2_SCHPO

137. diacylglycerol acyltransferase (1-18:1, 2-16:1, 3-16:0), ER membrane (No1) (r_2374No1)
   2.69e-08 prot_Q10269 [cytoplasm] + pmet_r_2374 [endoplasmic reticulum membrane] -> coenzyme A [endoplasmic reticulum membrane] + triglyceride (1-18:1, 2-16:1, 3-16:0) [endoplasmic reticulum membrane]
   Genes: AREH1_SCHPO

138. diacylglycerol acyltransferase (1-18:1, 2-16:1, 3-16:0), ER membrane (No2) (r_2374No2)
   0.00032051 prot_O74850 [cytoplasm] + pmet_r_2374 [endoplasmic reticulum membrane] -> coenzyme A [endoplasmic reticulum membrane] + triglyceride (1-18:1, 2-16:1, 3-16:0) [endoplasmic reticulum membrane]
   Genes: DGAT2_SCHPO

139. diacylglycerol acyltransferase (1-18:1, 2-16:1, 3-16:1), ER membrane (arm) (arm_r_2382)
   palmitoleoyl-CoA(4-) + diglyceride (1-18:1, 2-16:1) -> pmet_r_2382  (endoplasmic reticulum membrane)
   Genes: AREH1_SCHPO or DGAT2_SCHPO

140. diacylglycerol acyltransferase (1-18:1, 2-16:1, 3-16:1), ER membrane (No1) (r_2382No1)
   2.69e-08 prot_Q10269 [cytoplasm] + pmet_r_2382 [endoplasmic reticulum membrane] -> coenzyme A [endoplasmic reticulum membrane] + triglyceride (1-18:1, 2-16:1, 3-16:1) [endoplasmic reticulum membrane]
   Genes: AREH1_SCHPO

141. PE (1-16:0, 2-16:1) diacylglycerol (1-18:1, 2-16:1) acyltransferase, ER membrane (reversible) (No1) (r_2908_REVNo1)
   triglyceride (1-18:1, 2-16:1, 3-16:1) [endoplasmic reticulum membrane] + 1-acylglycerophosphoethanolamine (16:0) [endoplasmic reticulum membrane] + 0.080221 prot_O94680 [cytoplasm] -> diglyceride (1-18:1, 2-16:1) [endoplasmic reticulum membrane] + phosphatidylethanolamine (1-16:0, 2-16:1) [endoplasmic reticulum membrane]
   Genes: PDAT_SCHPO

142. diacylglycerol acyltransferase (1-18:1, 2-16:1, 3-18:0), ER membrane (arm) (arm_r_2390)
   stearoyl-CoA + diglyceride (1-18:1, 2-16:1) -> pmet_r_2390  (endoplasmic reticulum membrane)
   Genes: AREH1_SCHPO or DGAT2_SCHPO

143. diacylglycerol acyltransferase (1-18:1, 2-16:1, 3-18:0), ER membrane (No1) (r_2390No1)
   2.69e-08 prot_Q10269 [cytoplasm] + pmet_r_2390 [endoplasmic reticulum membrane] -> coenzyme A [endoplasmic reticulum membrane] + triglyceride (1-18:1, 2-16:1, 3-18:0) [endoplasmic reticulum membrane]
   Genes: AREH1_SCHPO

144. diacylglycerol acyltransferase (1-18:1, 2-16:1, 3-18:0), ER membrane (No2) (r_2390No2)
   0.00032051 prot_O74850 [cytoplasm] + pmet_r_2390 [endoplasmic reticulum membrane] -> coenzyme A [endoplasmic reticulum membrane] + triglyceride (1-18:1, 2-16:1, 3-18:0) [endoplasmic reticulum membrane]
   Genes: DGAT2_SCHPO

145. diacylglycerol acyltransferase (1-18:1, 2-16:1, 3-18:1), ER membrane (arm) (arm_r_2398)
   oleoyl-CoA + diglyceride (1-18:1, 2-16:1) -> pmet_r_2398  (endoplasmic reticulum membrane)
   Genes: AREH1_SCHPO or DGAT2_SCHPO

146. diacylglycerol acyltransferase (1-18:1, 2-16:1, 3-18:1), ER membrane (No1) (r_2398No1)
   2.69e-08 prot_Q10269 [cytoplasm] + pmet_r_2398 [endoplasmic reticulum membrane] -> coenzyme A [endoplasmic reticulum membrane] + triglyceride (1-18:1, 2-16:1, 3-18:1) [endoplasmic reticulum membrane]
   Genes: AREH1_SCHPO

147. PE (1-16:0, 2-18:1) diacylglycerol (1-18:1, 2-16:1) acyltransferase, ER membrane (reversible) (No1) (r_2912_REVNo1)
   triglyceride (1-18:1, 2-16:1, 3-18:1) [endoplasmic reticulum membrane] + 1-acylglycerophosphoethanolamine (16:0) [endoplasmic reticulum membrane] + 0.080221 prot_O94680 [cytoplasm] -> diglyceride (1-18:1, 2-16:1) [endoplasmic reticulum membrane] + phosphatidylethanolamine (1-16:0, 2-18:1) [endoplasmic reticulum membrane]
   Genes: PDAT_SCHPO

148. PE (1-16:0, 2-16:1) diacylglycerol (1-18:1, 2-16:1) acyltransferase, ER membrane (No1) (r_2908No1)
   diglyceride (1-18:1, 2-16:1) [endoplasmic reticulum membrane] + phosphatidylethanolamine (1-16:0, 2-16:1) [endoplasmic reticulum membrane] + 0.080221 prot_O94680 [cytoplasm] -> triglyceride (1-18:1, 2-16:1, 3-16:1) [endoplasmic reticulum membrane] + 1-acylglycerophosphoethanolamine (16:0) [endoplasmic reticulum membrane]
   Genes: PDAT_SCHPO

149. PE (1-16:1, 2-16:1) diacylglycerol (1-18:1, 2-16:1) acyltransferase, ER membrane (reversible) (No1) (r_2909_REVNo1)
   triglyceride (1-18:1, 2-16:1, 3-16:1) [endoplasmic reticulum membrane] + 1-acylglycerophosphoethanolamine (16:1) [endoplasmic reticulum membrane] + 0.080221 prot_O94680 [cytoplasm] -> diglyceride (1-18:1, 2-16:1) [endoplasmic reticulum membrane] + phosphatidylethanolamine (1-16:1, 2-16:1) [endoplasmic reticulum membrane]
   Genes: PDAT_SCHPO

150. PE (1-16:1, 2-16:1) diacylglycerol (1-18:1, 2-16:1) acyltransferase, ER membrane (No1) (r_2909No1)
   diglyceride (1-18:1, 2-16:1) [endoplasmic reticulum membrane] + phosphatidylethanolamine (1-16:1, 2-16:1) [endoplasmic reticulum membrane] + 0.080221 prot_O94680 [cytoplasm] -> triglyceride (1-18:1, 2-16:1, 3-16:1) [endoplasmic reticulum membrane] + 1-acylglycerophosphoethanolamine (16:1) [endoplasmic reticulum membrane]
   Genes: PDAT_SCHPO

151. PE (1-18:0, 2-16:1) diacylglycerol (1-18:1, 2-16:1) acyltransferase, ER membrane (reversible) (No1) (r_2910_REVNo1)
   triglyceride (1-18:1, 2-16:1, 3-16:1) [endoplasmic reticulum membrane] + 1-acylglycerophosphoethanolamine (18:0) [endoplasmic reticulum membrane] + 0.080221 prot_O94680 [cytoplasm] -> diglyceride (1-18:1, 2-16:1) [endoplasmic reticulum membrane] + phosphatidylethanolamine (1-18:0, 2-16:1) [endoplasmic reticulum membrane]
   Genes: PDAT_SCHPO

152. PE (1-18:0, 2-16:1) diacylglycerol (1-18:1, 2-16:1) acyltransferase, ER membrane (No1) (r_2910No1)
   diglyceride (1-18:1, 2-16:1) [endoplasmic reticulum membrane] + phosphatidylethanolamine (1-18:0, 2-16:1) [endoplasmic reticulum membrane] + 0.080221 prot_O94680 [cytoplasm] -> triglyceride (1-18:1, 2-16:1, 3-16:1) [endoplasmic reticulum membrane] + 1-acylglycerophosphoethanolamine (18:0) [endoplasmic reticulum membrane]
   Genes: PDAT_SCHPO

153. PE (1-18:1, 2-16:1) diacylglycerol (1-18:1, 2-16:1) acyltransferase, ER membrane (reversible) (No1) (r_2911_REVNo1)
   triglyceride (1-18:1, 2-16:1, 3-16:1) [endoplasmic reticulum membrane] + 1-acylglycerophosphoethanolamine (18:1) [endoplasmic reticulum membrane] + 0.080221 prot_O94680 [cytoplasm] -> diglyceride (1-18:1, 2-16:1) [endoplasmic reticulum membrane] + phosphatidylethanolamine (1-18:1, 2-16:1) [endoplasmic reticulum membrane]
   Genes: PDAT_SCHPO

154. PE (1-18:1, 2-16:1) diacylglycerol (1-18:1, 2-16:1) acyltransferase, ER membrane (No1) (r_2911No1)
   diglyceride (1-18:1, 2-16:1) [endoplasmic reticulum membrane] + phosphatidylethanolamine (1-18:1, 2-16:1) [endoplasmic reticulum membrane] + 0.080221 prot_O94680 [cytoplasm] -> triglyceride (1-18:1, 2-16:1, 3-16:1) [endoplasmic reticulum membrane] + 1-acylglycerophosphoethanolamine (18:1) [endoplasmic reticulum membrane]
   Genes: PDAT_SCHPO

155. PC (1-16:0, 2-16:1) diacylglycerol (1-18:1, 2-16:1) acyltransferase, ER membrane (reversible) (No1) (r_2972_REVNo1)
   triglyceride (1-18:1, 2-16:1, 3-16:1) [endoplasmic reticulum membrane] + 1-acylglycerophosphocholine (16:0) [endoplasmic reticulum membrane] + 0.080221 prot_O94680 [cytoplasm] -> diglyceride (1-18:1, 2-16:1) [endoplasmic reticulum membrane] + phosphatidylcholine (1-16:0, 2-16:1) [endoplasmic reticulum membrane]
   Genes: PDAT_SCHPO

156. PE (1-16:0, 2-18:1) diacylglycerol (1-18:1, 2-16:1) acyltransferase, ER membrane (No1) (r_2912No1)
   diglyceride (1-18:1, 2-16:1) [endoplasmic reticulum membrane] + phosphatidylethanolamine (1-16:0, 2-18:1) [endoplasmic reticulum membrane] + 0.080221 prot_O94680 [cytoplasm] -> triglyceride (1-18:1, 2-16:1, 3-18:1) [endoplasmic reticulum membrane] + 1-acylglycerophosphoethanolamine (16:0) [endoplasmic reticulum membrane]
   Genes: PDAT_SCHPO

157. PE (1-16:1, 2-18:1) diacylglycerol (1-18:1, 2-16:1) acyltransferase, ER membrane (reversible) (No1) (r_2913_REVNo1)
   triglyceride (1-18:1, 2-16:1, 3-18:1) [endoplasmic reticulum membrane] + 1-acylglycerophosphoethanolamine (16:1) [endoplasmic reticulum membrane] + 0.080221 prot_O94680 [cytoplasm] -> diglyceride (1-18:1, 2-16:1) [endoplasmic reticulum membrane] + phosphatidylethanolamine (1-16:1, 2-18:1) [endoplasmic reticulum membrane]
   Genes: PDAT_SCHPO

158. PE (1-16:1, 2-18:1) diacylglycerol (1-18:1, 2-16:1) acyltransferase, ER membrane (No1) (r_2913No1)
   diglyceride (1-18:1, 2-16:1) [endoplasmic reticulum membrane] + phosphatidylethanolamine (1-16:1, 2-18:1) [endoplasmic reticulum membrane] + 0.080221 prot_O94680 [cytoplasm] -> triglyceride (1-18:1, 2-16:1, 3-18:1) [endoplasmic reticulum membrane] + 1-acylglycerophosphoethanolamine (16:1) [endoplasmic reticulum membrane]
   Genes: PDAT_SCHPO

159. PE (1-18:0, 2-18:1) diacylglycerol (1-18:1, 2-16:1) acyltransferase, ER membrane (reversible) (No1) (r_2914_REVNo1)
   triglyceride (1-18:1, 2-16:1, 3-18:1) [endoplasmic reticulum membrane] + 1-acylglycerophosphoethanolamine (18:0) [endoplasmic reticulum membrane] + 0.080221 prot_O94680 [cytoplasm] -> diglyceride (1-18:1, 2-16:1) [endoplasmic reticulum membrane] + phosphatidylethanolamine (1-18:0, 2-18:1) [endoplasmic reticulum membrane]
   Genes: PDAT_SCHPO

160. PE (1-18:0, 2-18:1) diacylglycerol (1-18:1, 2-16:1) acyltransferase, ER membrane (No1) (r_2914No1)
   diglyceride (1-18:1, 2-16:1) [endoplasmic reticulum membrane] + phosphatidylethanolamine (1-18:0, 2-18:1) [endoplasmic reticulum membrane] + 0.080221 prot_O94680 [cytoplasm] -> triglyceride (1-18:1, 2-16:1, 3-18:1) [endoplasmic reticulum membrane] + 1-acylglycerophosphoethanolamine (18:0) [endoplasmic reticulum membrane]
   Genes: PDAT_SCHPO

161. PE (1-18:1, 2-18:1) diacylglycerol (1-18:1, 2-16:1) acyltransferase, ER membrane (reversible) (No1) (r_2915_REVNo1)
   triglyceride (1-18:1, 2-16:1, 3-18:1) [endoplasmic reticulum membrane] + 1-acylglycerophosphoethanolamine (18:1) [endoplasmic reticulum membrane] + 0.080221 prot_O94680 [cytoplasm] -> diglyceride (1-18:1, 2-16:1) [endoplasmic reticulum membrane] + phosphatidylethanolamine (1-18:1, 2-18:1) [endoplasmic reticulum membrane]
   Genes: PDAT_SCHPO

162. PE (1-18:1, 2-18:1) diacylglycerol (1-18:1, 2-16:1) acyltransferase, ER membrane (No1) (r_2915No1)
   diglyceride (1-18:1, 2-16:1) [endoplasmic reticulum membrane] + phosphatidylethanolamine (1-18:1, 2-18:1) [endoplasmic reticulum membrane] + 0.080221 prot_O94680 [cytoplasm] -> triglyceride (1-18:1, 2-16:1, 3-18:1) [endoplasmic reticulum membrane] + 1-acylglycerophosphoethanolamine (18:1) [endoplasmic reticulum membrane]
   Genes: PDAT_SCHPO

163. PC (1-16:0, 2-18:1) diacylglycerol (1-18:1, 2-16:1) acyltransferase, ER membrane (reversible) (No1) (r_2976_REVNo1)
   triglyceride (1-18:1, 2-16:1, 3-18:1) [endoplasmic reticulum membrane] + 1-acylglycerophosphocholine (16:0) [endoplasmic reticulum membrane] + 0.080221 prot_O94680 [cytoplasm] -> diglyceride (1-18:1, 2-16:1) [endoplasmic reticulum membrane] + phosphatidylcholine (1-16:0, 2-18:1) [endoplasmic reticulum membrane]
   Genes: PDAT_SCHPO

164. PC (1-16:0, 2-16:1) diacylglycerol (1-18:1, 2-16:1) acyltransferase, ER membrane (No1) (r_2972No1)
   diglyceride (1-18:1, 2-16:1) [endoplasmic reticulum membrane] + phosphatidylcholine (1-16:0, 2-16:1) [endoplasmic reticulum membrane] + 0.080221 prot_O94680 [cytoplasm] -> triglyceride (1-18:1, 2-16:1, 3-16:1) [endoplasmic reticulum membrane] + 1-acylglycerophosphocholine (16:0) [endoplasmic reticulum membrane]
   Genes: PDAT_SCHPO

165. PC (1-18:0, 2-16:1) diacylglycerol (1-18:1, 2-16:1) acyltransferase, ER membrane (reversible) (No1) (r_2974_REVNo1)
   triglyceride (1-18:1, 2-16:1, 3-16:1) [endoplasmic reticulum membrane] + 1-acylglycerophosphocholine (18:0) [endoplasmic reticulum membrane] + 0.080221 prot_O94680 [cytoplasm] -> diglyceride (1-18:1, 2-16:1) [endoplasmic reticulum membrane] + phosphatidylcholine (1-18:0, 2-16:1) [endoplasmic reticulum membrane]
   Genes: PDAT_SCHPO

166. PC (1-16:1, 2-16:1) diacylglycerol (1-18:1, 2-16:1) acyltransferase, ER membrane (No1) (r_2973No1)
   diglyceride (1-18:1, 2-16:1) [endoplasmic reticulum membrane] + phosphatidylcholine (1-16:1, 2-16:1) [endoplasmic reticulum membrane] + 0.080221 prot_O94680 [cytoplasm] -> triglyceride (1-18:1, 2-16:1, 3-16:1) [endoplasmic reticulum membrane] + 1-acylglycerophosphocholine (16:1) [endoplasmic reticulum membrane]
   Genes: PDAT_SCHPO

167. PC (1-18:1, 2-16:1) diacylglycerol (1-18:1, 2-16:1) acyltransferase, ER membrane (reversible) (No1) (r_2975_REVNo1)
   triglyceride (1-18:1, 2-16:1, 3-16:1) [endoplasmic reticulum membrane] + 1-acylglycerophosphocholine (18:1) [endoplasmic reticulum membrane] + 0.080221 prot_O94680 [cytoplasm] -> diglyceride (1-18:1, 2-16:1) [endoplasmic reticulum membrane] + phosphatidylcholine (1-18:1, 2-16:1) [endoplasmic reticulum membrane]
   Genes: PDAT_SCHPO

168. PC (1-18:0, 2-16:1) diacylglycerol (1-18:1, 2-16:1) acyltransferase, ER membrane (No1) (r_2974No1)
   diglyceride (1-18:1, 2-16:1) [endoplasmic reticulum membrane] + phosphatidylcholine (1-18:0, 2-16:1) [endoplasmic reticulum membrane] + 0.080221 prot_O94680 [cytoplasm] -> triglyceride (1-18:1, 2-16:1, 3-16:1) [endoplasmic reticulum membrane] + 1-acylglycerophosphocholine (18:0) [endoplasmic reticulum membrane]
   Genes: PDAT_SCHPO

169. PC (1-18:0, 2-18:1) diacylglycerol (1-18:1, 2-16:1) acyltransferase, ER membrane (reversible) (No1) (r_2978_REVNo1)
   triglyceride (1-18:1, 2-16:1, 3-18:1) [endoplasmic reticulum membrane] + 1-acylglycerophosphocholine (18:0) [endoplasmic reticulum membrane] + 0.080221 prot_O94680 [cytoplasm] -> diglyceride (1-18:1, 2-16:1) [endoplasmic reticulum membrane] + phosphatidylcholine (1-18:0, 2-18:1) [endoplasmic reticulum membrane]
   Genes: PDAT_SCHPO

170. PC (1-18:1, 2-16:1) diacylglycerol (1-18:1, 2-16:1) acyltransferase, ER membrane (No1) (r_2975No1)
   diglyceride (1-18:1, 2-16:1) [endoplasmic reticulum membrane] + phosphatidylcholine (1-18:1, 2-16:1) [endoplasmic reticulum membrane] + 0.080221 prot_O94680 [cytoplasm] -> triglyceride (1-18:1, 2-16:1, 3-16:1) [endoplasmic reticulum membrane] + 1-acylglycerophosphocholine (18:1) [endoplasmic reticulum membrane]
   Genes: PDAT_SCHPO

171. PC (1-18:1, 2-18:1) diacylglycerol (1-18:1, 2-16:1) acyltransferase, ER membrane (reversible) (No1) (r_2979_REVNo1)
   triglyceride (1-18:1, 2-16:1, 3-18:1) [endoplasmic reticulum membrane] + 1-acylglycerophosphocholine (18:1) [endoplasmic reticulum membrane] + 0.080221 prot_O94680 [cytoplasm] -> diglyceride (1-18:1, 2-16:1) [endoplasmic reticulum membrane] + phosphatidylcholine (1-18:1, 2-18:1) [endoplasmic reticulum membrane]
   Genes: PDAT_SCHPO

172. PC (1-16:0, 2-18:1) diacylglycerol (1-18:1, 2-16:1) acyltransferase, ER membrane (No1) (r_2976No1)
   diglyceride (1-18:1, 2-16:1) [endoplasmic reticulum membrane] + phosphatidylcholine (1-16:0, 2-18:1) [endoplasmic reticulum membrane] + 0.080221 prot_O94680 [cytoplasm] -> triglyceride (1-18:1, 2-16:1, 3-18:1) [endoplasmic reticulum membrane] + 1-acylglycerophosphocholine (16:0) [endoplasmic reticulum membrane]
   Genes: PDAT_SCHPO

173. PC (1-16:1, 2-18:1) diacylglycerol (1-18:1, 2-16:1) acyltransferase, ER membrane (reversible) (No1) (r_2977_REVNo1)
   triglyceride (1-18:1, 2-16:1, 3-18:1) [endoplasmic reticulum membrane] + 1-acylglycerophosphocholine (16:1) [endoplasmic reticulum membrane] + 0.080221 prot_O94680 [cytoplasm] -> diglyceride (1-18:1, 2-16:1) [endoplasmic reticulum membrane] + phosphatidylcholine (1-16:1, 2-18:1) [endoplasmic reticulum membrane]
   Genes: PDAT_SCHPO

174. PC (1-16:1, 2-18:1) diacylglycerol (1-18:1, 2-16:1) acyltransferase, ER membrane (No1) (r_2977No1)
   diglyceride (1-18:1, 2-16:1) [endoplasmic reticulum membrane] + phosphatidylcholine (1-16:1, 2-18:1) [endoplasmic reticulum membrane] + 0.080221 prot_O94680 [cytoplasm] -> triglyceride (1-18:1, 2-16:1, 3-18:1) [endoplasmic reticulum membrane] + 1-acylglycerophosphocholine (16:1) [endoplasmic reticulum membrane]
   Genes: PDAT_SCHPO

175. PC (1-16:1, 2-16:1) diacylglycerol (1-16:0, 2-18:1) acyltransferase, ER membrane (reversible) (No1) (r_2981_REVNo1)
   triglyceride (1-16:0, 2-18:1, 3-16:1) [endoplasmic reticulum membrane] + 1-acylglycerophosphocholine (16:1) [endoplasmic reticulum membrane] + 0.080221 prot_O94680 [cytoplasm] -> diglyceride (1-16:0, 2-18:1) [endoplasmic reticulum membrane] + phosphatidylcholine (1-16:1, 2-16:1) [endoplasmic reticulum membrane]
   Genes: PDAT_SCHPO

176. diacylglycerol acyltransferase (1-16:0, 2-18:1, 3-16:0), ER membrane (arm) (arm_r_2369)
   palmitoyl-CoA + diglyceride (1-16:0, 2-18:1) -> pmet_r_2369  (endoplasmic reticulum membrane)
   Genes: AREH1_SCHPO or DGAT2_SCHPO

177. diacylglycerol acyltransferase (1-16:0, 2-18:1, 3-16:0), ER membrane (No1) (r_2369No1)
   2.69e-08 prot_Q10269 [cytoplasm] + pmet_r_2369 [endoplasmic reticulum membrane] -> coenzyme A [endoplasmic reticulum membrane] + triglyceride (1-16:0, 2-18:1, 3-16:0) [endoplasmic reticulum membrane]
   Genes: AREH1_SCHPO

178. diacylglycerol acyltransferase (1-16:0, 2-18:1, 3-16:0), ER membrane (No2) (r_2369No2)
   0.00032051 prot_O74850 [cytoplasm] + pmet_r_2369 [endoplasmic reticulum membrane] -> coenzyme A [endoplasmic reticulum membrane] + triglyceride (1-16:0, 2-18:1, 3-16:0) [endoplasmic reticulum membrane]
   Genes: DGAT2_SCHPO

179. diacylglycerol acyltransferase (1-16:0, 2-18:1, 3-16:1), ER membrane (arm) (arm_r_2377)
   palmitoleoyl-CoA(4-) + diglyceride (1-16:0, 2-18:1) -> pmet_r_2377  (endoplasmic reticulum membrane)
   Genes: AREH1_SCHPO or DGAT2_SCHPO

180. diacylglycerol acyltransferase (1-16:0, 2-18:1, 3-16:1), ER membrane (No1) (r_2377No1)
   2.69e-08 prot_Q10269 [cytoplasm] + pmet_r_2377 [endoplasmic reticulum membrane] -> coenzyme A [endoplasmic reticulum membrane] + triglyceride (1-16:0, 2-18:1, 3-16:1) [endoplasmic reticulum membrane]
   Genes: AREH1_SCHPO

181. PE (1-16:0, 2-16:1) diacylglycerol (1-16:0, 2-18:1) acyltransferase, ER membrane (reversible) (No1) (r_2916_REVNo1)
   triglyceride (1-16:0, 2-18:1, 3-16:1) [endoplasmic reticulum membrane] + 1-acylglycerophosphoethanolamine (16:0) [endoplasmic reticulum membrane] + 0.080221 prot_O94680 [cytoplasm] -> diglyceride (1-16:0, 2-18:1) [endoplasmic reticulum membrane] + phosphatidylethanolamine (1-16:0, 2-16:1) [endoplasmic reticulum membrane]
   Genes: PDAT_SCHPO

182. diacylglycerol acyltransferase (1-16:0, 2-18:1, 3-18:0), ER membrane (arm) (arm_r_2385)
   stearoyl-CoA + diglyceride (1-16:0, 2-18:1) -> pmet_r_2385  (endoplasmic reticulum membrane)
   Genes: AREH1_SCHPO or DGAT2_SCHPO

183. diacylglycerol acyltransferase (1-16:0, 2-18:1, 3-18:0), ER membrane (No1) (r_2385No1)
   2.69e-08 prot_Q10269 [cytoplasm] + pmet_r_2385 [endoplasmic reticulum membrane] -> coenzyme A [endoplasmic reticulum membrane] + triglyceride (1-16:0, 2-18:1, 3-18:0) [endoplasmic reticulum membrane]
   Genes: AREH1_SCHPO

184. diacylglycerol acyltransferase (1-16:0, 2-18:1, 3-18:0), ER membrane (No2) (r_2385No2)
   0.00032051 prot_O74850 [cytoplasm] + pmet_r_2385 [endoplasmic reticulum membrane] -> coenzyme A [endoplasmic reticulum membrane] + triglyceride (1-16:0, 2-18:1, 3-18:0) [endoplasmic reticulum membrane]
   Genes: DGAT2_SCHPO

185. diacylglycerol acyltransferase (1-16:0, 2-18:1, 3-18:1), ER membrane (arm) (arm_r_2393)
   oleoyl-CoA + diglyceride (1-16:0, 2-18:1) -> pmet_r_2393  (endoplasmic reticulum membrane)
   Genes: AREH1_SCHPO or DGAT2_SCHPO

186. diacylglycerol acyltransferase (1-16:0, 2-18:1, 3-18:1), ER membrane (No1) (r_2393No1)
   2.69e-08 prot_Q10269 [cytoplasm] + pmet_r_2393 [endoplasmic reticulum membrane] -> coenzyme A [endoplasmic reticulum membrane] + triglyceride (1-16:0, 2-18:1, 3-18:1) [endoplasmic reticulum membrane]
   Genes: AREH1_SCHPO

187. PE (1-16:0, 2-18:1) diacylglycerol (1-16:0, 2-18:1) acyltransferase, ER membrane (reversible) (No1) (r_2920_REVNo1)
   triglyceride (1-16:0, 2-18:1, 3-18:1) [endoplasmic reticulum membrane] + 1-acylglycerophosphoethanolamine (16:0) [endoplasmic reticulum membrane] + 0.080221 prot_O94680 [cytoplasm] -> diglyceride (1-16:0, 2-18:1) [endoplasmic reticulum membrane] + phosphatidylethanolamine (1-16:0, 2-18:1) [endoplasmic reticulum membrane]
   Genes: PDAT_SCHPO

188. PE (1-16:0, 2-16:1) diacylglycerol (1-16:0, 2-18:1) acyltransferase, ER membrane (No1) (r_2916No1)
   diglyceride (1-16:0, 2-18:1) [endoplasmic reticulum membrane] + phosphatidylethanolamine (1-16:0, 2-16:1) [endoplasmic reticulum membrane] + 0.080221 prot_O94680 [cytoplasm] -> triglyceride (1-16:0, 2-18:1, 3-16:1) [endoplasmic reticulum membrane] + 1-acylglycerophosphoethanolamine (16:0) [endoplasmic reticulum membrane]
   Genes: PDAT_SCHPO